# Vesicle trafficking > multi-pathway trafficking regulation > vesicle tethering > GARP/EARP complexes > EARP-specific component Syndetin-like

Organism: Oryza sativa Japonica Group
Source: MapMan bin assignment (MapMan store resource 541)

Genes assigned to this bin (1):
- LOC4349288 (syndetin)

Identifier: 22.5.2.8.5
Parent bin: Vesicle trafficking > multi-pathway trafficking regulation > vesicle tethering > GARP/EARP complexes
